Propanoate degradation in Cupriavidus alkaliphilus

Class: Organic acid metabolism. Proteins placed by automatic annotation (unreviewed entries).

Member: aconitate hydratase (EC 4.2.1.3); 2-methylisocitrate dehydratase (EC 4.2.1.99). Genes: FHX61_004339 (A0A7W4VDN2)
  citrate = D-threo-isocitrate [RHEA:10336]
  (2S,3R)-3-hydroxybutane-1,2,3-tricarboxylate = 2-methyl-cis-aconitate + H2O [RHEA:17941]
Member: methylisocitrate lyase (EC 4.1.3.30). Genes: prpB (FHX61_001240, A0A7W4Y5U7)
  (2S,3R)-3-hydroxybutane-1,2,3-tricarboxylate = pyruvate + succinate [RHEA:16809]
